Pathway: Fatty acid degradation - Xanthomonas hyacinthi
KEGG pathway xhy00071
Organism: Xanthomonas hyacinthi (Prokaryotes > Bacteria > other Gammaproteobacteria > Xanthomonas)
Genes are placed on KEGG's reference pathway by orthology. The organism may not use every step.
Only part of this genome's gene assignments is listed here.
Class: Metabolism > Lipid metabolism

[beta-Oxidation (module M00087, complete in this genome)]
(1) Palmitoyl-CoA => trans-Hexadec-2-enoyl-CoA. Reaction R01279.
(2) trans-Hexadec-2-enoyl-CoA <=> (S)-3-Hydroxyhexadecanoyl-CoA. Reaction R04738.
(3) (S)-3-Hydroxyhexadecanoyl-CoA <=> 3-Oxopalmitoyl-CoA. (S)-3-Hydroxyhexadecanoyl-CoA + NAD+ <=> 3-Oxopalmitoyl-CoA + NADH + H+ (R04737, EC 1.1.1.35). Catalysed by 3-hydroxyacyl-CoA dehydrogenase: FZ025_18655.
(4) 3-Oxopalmitoyl-CoA <=> Tetradecanoyl-CoA + Acetyl-CoA. Tetradecanoyl-CoA + Acetyl-CoA <=> CoA + 3-Oxopalmitoyl-CoA (R03991, EC 2.3.1.16). Catalysed by acetyl-CoA acyltransferase: FZ025_18650.
(5) Tetradecanoyl-CoA => trans-Tetradec-2-enoyl-CoA. Reaction R03990.
(6) trans-Tetradec-2-enoyl-CoA <=> (S)-3-Hydroxytetradecanoyl-CoA. Reaction R04740.
(7) (S)-3-Hydroxytetradecanoyl-CoA <=> 3-Oxotetradecanoyl-CoA. (S)-3-Hydroxytetradecanoyl-CoA + NAD+ <=> 3-Oxotetradecanoyl-CoA + NADH (R04739, EC 1.1.1.35). Catalysed by 3-hydroxyacyl-CoA dehydrogenase: FZ025_18655.
(8) 3-Oxotetradecanoyl-CoA <=> Lauroyl-CoA + Acetyl-CoA. Lauroyl-CoA + Acetyl-CoA <=> CoA + 3-Oxotetradecanoyl-CoA (R03858, EC 2.3.1.16). Catalysed by acetyl-CoA acyltransferase: FZ025_18650.
(9) Lauroyl-CoA => 2-trans-Dodecenoyl-CoA. Reaction R03857.
(10) 2-trans-Dodecenoyl-CoA <=> (S)-3-Hydroxydodecanoyl-CoA. Reaction R04170.
(11) (S)-3-Hydroxydodecanoyl-CoA <=> 3-Oxododecanoyl-CoA. (S)-3-Hydroxydodecanoyl-CoA + NAD+ <=> 3-Oxododecanoyl-CoA + NADH + H+ (R04741, EC 1.1.1.35). Catalysed by 3-hydroxyacyl-CoA dehydrogenase: FZ025_18655.
(12) 3-Oxododecanoyl-CoA <=> Decanoyl-CoA + Acetyl-CoA. Decanoyl-CoA + Acetyl-CoA <=> CoA + 3-Oxododecanoyl-CoA (R04742, EC 2.3.1.16). Catalysed by acetyl-CoA acyltransferase: FZ025_18650.
(13) Decanoyl-CoA => trans-Dec-2-enoyl-CoA. Reaction R04754.
(14) trans-Dec-2-enoyl-CoA <=> (S)-Hydroxydecanoyl-CoA. Reaction R04744.
(15) (S)-Hydroxydecanoyl-CoA <=> 3-Oxodecanoyl-CoA. (S)-Hydroxydecanoyl-CoA + NAD+ <=> 3-Oxodecanoyl-CoA + NADH + H+ (R04743, EC 1.1.1.35). Catalysed by 3-hydroxyacyl-CoA dehydrogenase: FZ025_18655.
(16) 3-Oxodecanoyl-CoA <=> Octanoyl-CoA + Acetyl-CoA. Octanoyl-CoA + Acetyl-CoA <=> CoA + 3-Oxodecanoyl-CoA (R03778, EC 2.3.1.16). Catalysed by acetyl-CoA acyltransferase: FZ025_18650.
(17) Octanoyl-CoA => trans-Oct-2-enoyl-CoA. Reaction R03777.
(18) trans-Oct-2-enoyl-CoA <=> (S)-3-Hydroxyoctanoyl-CoA. Reaction R04746.
(19) (S)-3-Hydroxyoctanoyl-CoA <=> 3-Oxooctanoyl-CoA. (S)-3-Hydroxyoctanoyl-CoA + NAD+ <=> 3-Oxooctanoyl-CoA + NADH + H+ (R04745, EC 1.1.1.35). Catalysed by 3-hydroxyacyl-CoA dehydrogenase: FZ025_18655.
(20) 3-Oxooctanoyl-CoA <=> Hexanoyl-CoA + Acetyl-CoA. Hexanoyl-CoA + Acetyl-CoA <=> CoA + 3-Oxooctanoyl-CoA (R04747, EC 2.3.1.16). Catalysed by acetyl-CoA acyltransferase: FZ025_18650.
(21) Hexanoyl-CoA => trans-Hex-2-enoyl-CoA. Reaction R04751.
(22) trans-Hex-2-enoyl-CoA <=> (S)-Hydroxyhexanoyl-CoA. Reaction R04749.
(23) (S)-Hydroxyhexanoyl-CoA <=> 3-Oxohexanoyl-CoA. (S)-Hydroxyhexanoyl-CoA + NAD+ <=> 3-Oxohexanoyl-CoA + NADH + H+ (R04748, EC 1.1.1.35). Catalysed by 3-hydroxyacyl-CoA dehydrogenase: FZ025_18655.
(24) 3-Oxohexanoyl-CoA <=> Butanoyl-CoA + Acetyl-CoA. Acetyl-CoA + Butanoyl-CoA <=> CoA + 3-Oxohexanoyl-CoA (R01177, EC 2.3.1.16, 2.3.1.9). Catalysed by acetyl-CoA C-acetyltransferase: FZ025_09075, FZ025_21155; acetyl-CoA acyltransferase: FZ025_18650.
(25) Butanoyl-CoA => Crotonoyl-CoA. Reaction R01175.
(26) Crotonoyl-CoA <=> (S)-3-Hydroxybutanoyl-CoA. Reaction R03026.
(27) (S)-3-Hydroxybutanoyl-CoA <=> Acetoacetyl-CoA. (S)-3-Hydroxybutanoyl-CoA + NAD+ <=> Acetoacetyl-CoA + NADH + H+ (R01975, EC 1.1.1.35). Catalysed by 3-hydroxyacyl-CoA dehydrogenase: FZ025_18655.
(28) Acetoacetyl-CoA <=> Acetyl-CoA. 2 Acetyl-CoA <=> CoA + Acetoacetyl-CoA (R00238, EC 2.3.1.16, 2.3.1.9). Catalysed by acetyl-CoA C-acetyltransferase: FZ025_09075, FZ025_21155; acetyl-CoA acyltransferase: FZ025_18650.

[Further reactions]
  Hexadecanoic acid <=> Palmitoyl-CoA. ATP + Hexadecanoic acid + CoA <=> AMP + Palmitoyl-CoA + Diphosphate (R01280, EC 6.2.1.3). Catalysed by long-chain-fatty-acid---CoA ligase: rpfB (FZ025_18985).
  Glutaryl-CoA => Crotonoyl-CoA. Glutaryl-CoA + FAD <=> FADH2 + Crotonoyl-CoA + CO2 (R02487, EC 1.3.8.6). Catalysed by glutaryl-CoA dehydrogenase: FZ025_16830.
  Primary alcohol <=> Aldehyde. Primary alcohol + NAD+ <=> Aldehyde + NADH + H+ (R00623, EC 1.1.1.1). Catalysed by alcohol dehydrogenase, propanol-preferring: adhP (FZ025_07900).
  Aldehyde <=> Fatty acid. Aldehyde + NAD+ + H2O <=> Fatty acid + NADH + H+ (R00631, EC 1.2.1.3). Catalysed by aldehyde dehydrogenase (NAD+): FZ025_17480.

[Modules complete in this genome]
  beta-Oxidation, acyl-CoA synthesis (M00086)
  beta-Oxidation (M00087)
